A KEGG organism pathway
Organism: Candidatus Enterococcus lemimoniae 12C11_DIV0727
The steps and any description are KEGG's general ones. This genome's genes are matched to them by orthology.
Only part of this genome's gene assignments is listed here.

Reactions:
Phosphatidylglycerophosphate => Phosphatidylglycerol. Phosphatidylglycerophosphate + H2O <=> Phosphatidylglycerol + Orthophosphate (R02029, EC 3.1.3.27). Catalysed by phosphatidylglycerophosphatase: A5866_001448.

Name of this pathway: Glycerophospholipid metabolism - Candidatus Enterococcus lemimoniae 12C11_DIV0727
KEGG pathway elem00564
Class: Metabolism > Lipid metabolism
